Multi-process regulation > phosphatidylinositol and inositol phosphate system > biosynthesis > phosphatidylinositol kinase activities > phosphatidylinositol 4-kinase activities > phosphatidylinositol 4-kinase (PI4K-gamma)
Asparagus officinalis, MapMan bin assignment (PLAZA 5.0)

Identifier: 27.5.1.4.2.3
Parent bin: Multi-process regulation > phosphatidylinositol and inositol phosphate system > biosynthesis > phosphatidylinositol kinase activities > phosphatidylinositol 4-kinase activities

Genes assigned to this bin (5):
evm.TU.AsparagusV1_01.1432.V1.1, evm.TU.AsparagusV1_01.500.V1.1, evm.TU.AsparagusV1_01.570.V1.1, evm.TU.AsparagusV1_05.2236.V1.1, evm.TU.AsparagusV1_07.1768.V1.1
